Coenzyme F420 biosynthesis in Kribbella italica

Class: Cofactor biosynthesis. Proteins placed by automatic annotation (unreviewed entries).

Member: phosphoenolpyruvate guanylyltransferase (EC 2.7.7.105). Genes: fbiD (HDA39_003318, A0A7W9J6N4)
  phosphoenolpyruvate + GTP + H(+) = enolpyruvoyl-2-diphospho-5'-guanosine + diphosphate [RHEA:30519]
